MapMan bin: RNA biosynthesis > transcriptional regulation > Homeobox  transcription factor superfamily > transcription factor (HD-ZIP IV)
Species: Physcomitrium patens
Database: MapMan bin assignment (MapMan store resource 542)
Identifier: 15.5.3.3
Parent bin: RNA biosynthesis > transcriptional regulation > Homeobox  transcription factor superfamily

Genes assigned to this bin (4):
- pp3c2_10790v3.1
- pp3c1_24020v3.1
- pp3c17_16910v3.1
- pp3c14_15980v3.1
